# Ubiquinone and other terpenoid-quinone biosynthesis - Woeseia oceani
KEGG pathway woc00130
Organism: Woeseia oceani (Prokaryotes > Bacteria > other Gammaproteobacteria > Woeseia)
The steps and any description are KEGG's general ones. This genome's genes are matched to them by orthology.
Class: Metabolism > Metabolism of cofactors and vitamins

Ubiquinone biosynthesis, prokaryotes, chorismate (+ polyprenyl-PP) => ubiquinol (module M00117, partly present)
Step 1: Chorismate <=> 4-Hydroxybenzoate. Reaction R01302. No gene is listed for this step.
Step 2: 4-Hydroxybenzoate + all-trans-Polyprenyl diphosphate => 4-Hydroxy-3-polyprenylbenzoate. all-trans-Polyprenyl diphosphate + 4-Hydroxybenzoate <=> 4-Hydroxy-3-polyprenylbenzoate + Diphosphate (R05000, EC 2.5.1.39). Catalysed by 4-hydroxybenzoate polyprenyltransferase: BA177_17985.
Step 3: 4-Hydroxy-3-polyprenylbenzoate => 2-Polyprenylphenol. Reaction R04985. No gene is listed for this step.
Step 4: 2-Polyprenylphenol => 2-Polyprenyl-6-hydroxyphenol. 2-Polyprenylphenol + NADPH + H+ + Oxygen <=> 2-Polyprenyl-6-hydroxyphenol + NADP+ + H2O (R08768, EC 1.14.13.240). Catalysed by 2-polyprenylphenol 6-hydroxylase: BA177_12805.
Step 5: 2-Polyprenyl-6-hydroxyphenol => 2-Polyprenyl-6-methoxyphenol. 2-Polyprenyl-6-hydroxyphenol + S-Adenosyl-L-methionine <=> 2-Polyprenyl-6-methoxyphenol + S-Adenosyl-L-homocysteine (R08769, EC 2.1.1.222). Catalysed by 2-polyprenyl-6-hydroxyphenyl methylase / 3-demethylubiquinone-9 3-methyltransferase: BA177_09885.
Step 6: 2-Polyprenyl-6-methoxyphenol => 2-Methoxy-6-all-trans-polyprenyl-1,4-benzoquinol. 2-Polyprenyl-6-methoxyphenol + Oxygen <=> 2-Methoxy-6-all-trans-polyprenyl-1,4-benzoquinol + H2O (R12658, EC 1.14.13.-). Catalysed by 2-octaprenyl-6-methoxyphenol hydroxylase: BA177_12810.
Step 7: 2-Methoxy-6-all-trans-polyprenyl-1,4-benzoquinol => 5-Methoxy-2-methyl-3-(all-trans-polyprenyl)benzene-1,4-diol. S-Adenosyl-L-methionine + 2-Methoxy-6-all-trans-polyprenyl-1,4-benzoquinol <=> S-Adenosyl-L-homocysteine + 5-Methoxy-2-methyl-3-(all-trans-polyprenyl)benzene-1,4-diol (R09737, EC 2.1.1.201). Catalysed by demethylmenaquinone methyltransferase / 2-methoxy-6-polyprenyl-1,4-benzoquinol methylase: BA177_00815.
Step 8: 5-Methoxy-2-methyl-3-(all-trans-polyprenyl)benzene-1,4-diol => 3-Demethylubiquinol. 5-Methoxy-2-methyl-3-(all-trans-polyprenyl)benzene-1,4-diol + Reduced acceptor + Oxygen <=> 3-Demethylubiquinol + Acceptor + H2O (R12067, EC 1.14.99.60). Catalysed by 3-demethoxyubiquinol 3-hydroxylase: BA177_12870.
Step 9: 3-Demethylubiquinol => Ubiquinol. S-Adenosyl-L-methionine + 3-Demethylubiquinol <=> S-Adenosyl-L-homocysteine + Ubiquinol (R12657, EC 2.1.1.64). Catalysed by 2-polyprenyl-6-hydroxyphenyl methylase / 3-demethylubiquinone-9 3-methyltransferase: BA177_09885.

Further reactions
- 1,4-Dihydroxy-2-naphthoyl-CoA => 1,4-Dihydroxy-2-naphthoate. 1,4-Dihydroxy-2-naphthoyl-CoA + H2O <=> 1,4-Dihydroxy-2-naphthoate + CoA (R07262, EC 3.1.2.28). Catalysed by 1,4-dihydroxy-2-naphthoyl-CoA hydrolase: BA177_16430.
- Demethylmenaquinol => Menaquinol. Demethylmenaquinol + S-Adenosyl-L-methionine <=> Menaquinol + S-Adenosyl-L-homocysteine (R09736, EC 2.1.1.163). Catalysed by demethylmenaquinone methyltransferase / 2-methoxy-6-polyprenyl-1,4-benzoquinol methylase: BA177_00815.
- Phylloquinone => Phylloquinol. Phylloquinone + NADH + H+ <=> Phylloquinol + NAD+ (R03816, EC 1.6.5.2). Catalysed by NAD(P)H dehydrogenase (quinone): BA177_11085.
- Links 2-Polyprenyl-3-methyl-6-methoxy-1,4-benzoquinone and 2-Polyprenyl-3-methyl-5-hydroxy-6-methoxy-1,4-benzoquinone. 2-Polyprenyl-3-methyl-6-methoxy-1,4-benzoquinone + Reduced acceptor + Oxygen <=> 2-Polyprenyl-3-methyl-5-hydroxy-6-methoxy-1,4-benzoquinone + Acceptor + H2O (R08775, EC 1.14.13.-). Catalysed by 3-demethoxyubiquinol 3-hydroxylase: BA177_12870.
- Menaquinone => Menaquinol. Menaquinone + H+ + NADH <=> Menaquinol + NAD+ (R02964, EC 1.6.5.2). Catalysed by NAD(P)H dehydrogenase (quinone): BA177_11085.
- 3-(4-Hydroxyphenyl)pyruvate => Homogentisate. 3-(4-Hydroxyphenyl)pyruvate + Oxygen <=> Homogentisate + CO2 (R02521, EC 1.13.11.27). Catalysed by 4-hydroxyphenylpyruvate dioxygenase: BA177_07920.
- 2-Polyprenyl-6-methoxyphenol + Oxygen <=> 2-Polyprenyl-6-methoxy-1,4-benzoquinone + H2O (R08773, EC 1.14.13.-). Catalysed by 2-octaprenyl-6-methoxyphenol hydroxylase: BA177_12810.
- 2-Polyprenyl-6-methoxy-1,4-benzoquinone + S-Adenosyl-L-methionine <=> 2-Polyprenyl-3-methyl-6-methoxy-1,4-benzoquinone + S-Adenosyl-L-homocysteine (R08774). Catalysed by demethylmenaquinone methyltransferase / 2-methoxy-6-polyprenyl-1,4-benzoquinol methylase: BA177_00815.
